Vesicle trafficking > post-Golgi trafficking > target membrane fusion > membrane fusion complexes > Qbc-type SNARE components
Carica papaya, MapMan bin assignment (PLAZA 5.0)

Identifier: 22.3.5.1.3
Parent bin: Vesicle trafficking > post-Golgi trafficking > target membrane fusion > membrane fusion complexes
Child terms with annotated genes: Vesicle trafficking > post-Golgi trafficking > target membrane fusion > membrane fusion complexes > Qbc-type SNARE components > SNAP25-group component (2)

Vesicle trafficking > post-Golgi trafficking > target membrane fusion > membrane fusion complexes > Qbc-type SNARE components > SNAP25-group component (2):
- Cpa.g.sc94.8
- Cpa.g.sc1.103
